A KEGG organism pathway
Organism: Loxodonta africana (African savanna elephant) (Eukaryotes > Animals > Mammals > Proboscidea)
Projected from a reference pathway through KEGG orthologs, so not all of it need apply to this organism.

Reaction sequence 1
(1) C22970 => C22971. C22970 + H2O <=> C22971 + Hexadecanoic acid (R13398, EC 3.-.-.-). Catalysed by GPI inositol-deacylase: PGAP1 (100666144).
(2) C22971 => C22963. C22971 + H2O <=> C22963 + Ethanolamine phosphate (R13399, EC 3.1.-.-). Catalysed by ethanolamine phosphate phosphodiesterase: MPPE1 (100676587).
(3) C22963 => C22964. C22963 + H2O <=> C22964 + Unsaturated fatty acid (R13394, EC 3.1.1.-). Catalysed by post-GPI attachment to proteins factor 3: PGAP3 (100662298).
(4) C22964 => C22965. C22964 + Stearoyl-CoA <=> C22965 + CoA (R13396, EC 2.3.1.-). Catalysed by post-GPI attachment to proteins factor 2: PGAP2 (100676651).

Reaction sequence 2 (genes listed for only part of it)
(1) 1-Phosphatidyl-D-myo-inositol => (GlcNAc)1 (Ino-P)1. UDP-N-acetyl-D-glucosamine + 1-Phosphatidyl-D-myo-inositol <=> UDP + G00143 (R05916, EC 2.4.1.198). Catalysed by phosphatidylinositol N-acetylglucosaminyltransferase subunit A: PIGA (100666101); phosphatidylinositol N-acetylglucosaminyltransferase subunit H: PIGH (100664074); phosphatidylinositol N-acetylglucosaminyltransferase subunit C: PIGC (100662863); phosphatidylinositol N-acetylglucosaminyltransferase subunit Q: PIGQ (100654911); phosphatidylinositol N-acetylglucosaminyltransferase subunit P: PIGP (100675604); dolichol phosphate-mannose biosynthesis regulatory protein: DPM2 (100654112); phosphatidylinositol N-acetylglucosaminyltransferase subunit Y: PIGY (100669113).
(2) (GlcNAc)1 (Ino-P)1 => (GlcN)1 (Ino-P)1. G00143 + H2O <=> G00144 + Acetate (R05917, EC 3.5.1.89). Catalysed by N-acetylglucosaminylphosphatidylinositol deacetylase: PIGL (100674275).
(3) (GlcN)1 (Ino-P)1 => (GlcN)1 (Ino(acyl)-P)1. G00144 + Palmitoyl-CoA <=> G00145 + CoA (R05918, EC 2.3.-.-). Catalysed by glucosaminylphosphatidylinositol acyltransferase: PIGW (100676805).
(4) (GlcN)1 (Ino(acyl)-P)1 => (GlcN)1 (Ino(acyl)-P)1 (Man)1. Dolichyl phosphate D-mannose + G00145 <=> Dolichyl phosphate + G00146 (R05919, EC 2.4.1.-). Catalysed by GPI mannosyltransferase 1 subunit M: PIGM (100667234); GPI mannosyltransferase 1 subunit X: PIGX (100671760).
(5) (GlcN)1 (Ino(acyl)-P)1 (Man)1 <=> (GlcN)1 (Ino(acyl)-P)1 (Man)2. G00146 + Dolichyl phosphate D-mannose <=> G13128 + Dolichyl phosphate (R12350, EC 2.4.1.-). Catalysed by GPI mannosyltransferase 2: PIGV (100676345).
(6) (GlcN)1 (Ino(acyl)-P)1 (Man)2 <=> (GlcN)1 (Ino(acyl)-P)1 (Man)2 (EtN)1 (P)1. Reaction R12351. No gene is listed for this step.
(7) (GlcN)1 (Ino(acyl)-P)1 (Man)2 (EtN)1 (P)1 => (GlcN)1 (Ino(acyl)-P)1 (Man)3 (EtN)1 (P)1. Dolichyl phosphate D-mannose + G00148 <=> Dolichyl phosphate + G00149 (R05922, EC 2.4.1.-). Catalysed by GPI mannosyltransferase 3: PIGB (100655105).
(8) (GlcN)1 (Ino(acyl)-P)1 (Man)3 (EtN)1 (P)1 => (GlcN)1 (Ino(acyl)-P)1 (Man)3 (EtN)2 (P)2. Phosphatidylethanolamine + G00149 <=> 1,2-Diacyl-sn-glycerol + G13044 (R08107, EC 2.7.-.-). Catalysed by GPI ethanolamine phosphate transferase 2/3 subunit F: PIGF (100666106); GPI ethanolamine phosphate transferase 3 subunit O: PIGO (100654772).
(9) (GlcN)1 (Ino(acyl)-P)1 (Man)3 (EtN)2 (P)2 => (GlcN)1 (Ino(acyl)-P)1 (Man)3 (EtN)3 (P)3. Phosphatidylethanolamine + G13044 <=> 1,2-Diacyl-sn-glycerol + G13152 (R12702, EC 2.7.-.-). Catalysed by GPI ethanolamine phosphate transferase 2/3 subunit F: PIGF; ethanolamine phosphate transferase 2 subunit G: PIGG (100671622).

Further reactions
- (GlcN)1 (Ino-P)1 => 6-(alpha-D-glucosaminyl)-1D-myo-inositol. G00144 + H2O <=> 6-(alpha-D-glucosaminyl)-1D-myo-inositol + Phosphatidate (R06623, EC 3.1.4.50). Catalysed by glycosylphosphatidylinositol phospholipase D: GPLD1 (100677378).
- Dolichyl phosphate D-mannose + (GlcN)1 (Ino(acyl)-P)1 (Man)3 (EtN)1 (P)1 => (GlcN)1 (Ino(acyl)-P)1 (Man)4 (EtN)1 (P)1. Dolichyl phosphate D-mannose + G00149 <=> Dolichyl phosphate + G00140 (R07129, EC 2.4.1.-). Catalysed by GPI mannosyltransferase 4: PIGZ (100671474).
- (GlcN)1 (Ino(acyl)-P)1 (Man)4 (EtN)1 (P)1 + Phosphatidylethanolamine => (GlcN)1 (Ino(acyl)-P)1 (Man)4 (EtN)2 (P)2. Phosphatidylethanolamine + G00140 <=> 1,2-Diacyl-sn-glycerol + G00141 (R05923, EC 2.7.-.-). Catalysed by GPI ethanolamine phosphate transferase 2/3 subunit F: PIGF; GPI ethanolamine phosphate transferase 3 subunit O: PIGO.
- (GlcN)1 (Ino(acyl)-P)1 (Man)4 (EtN)2 (P)2 + Phosphatidylethanolamine => (GlcN)1 (Ino(acyl)-P)1 (Man)4 (EtN)3 (P)3. Phosphatidylethanolamine + G00141 <=> 1,2-Diacyl-sn-glycerol + G00151 (R05924, EC 2.7.-.-). Catalysed by GPI ethanolamine phosphate transferase 2/3 subunit F: PIGF; ethanolamine phosphate transferase 2 subunit G: PIGG.
- C22972 => Hexadecanoic acid + C22966. C22972 + H2O <=> C22966 + Hexadecanoic acid (R12687, EC 3.-.-.-). Catalysed by GPI inositol-deacylase: PGAP1.
- C22966 => C22967. C22966 + H2O <=> C22967 + Unsaturated fatty acid (R13395, EC 3.1.1.-). Catalysed by post-GPI attachment to proteins factor 3: PGAP3.
- (GlcN)1 (Man)3 (EtN)2 (P)2 (protein)1 (Ino-P)1 => (GalNAc)1 (GlcN)1 (Man)3 (EtN)2 (P)2 (protein)1 (Ino-P)1. UDP-N-acetyl-D-galactosamine + G13046 <=> UDP + G13350 (R13390). Catalysed by post-GPI attachment to proteins factor 4: PGAP4 (100669649).
- (GalNAc)1 (GlcN)1 (Man)3 (EtN)2 (P)2 (protein)1 (Ino-P)1 => (Gal)1 (GalNAc)1 (GlcN)1 (Man)3 (EtN)2 (P)2 (protein)1 (Ino-P)1. UDP-D-galactose + G13350 <=> UDP + G13351 (R13391, EC 2.4.1.62). Catalysed by ganglioside galactosyltransferase: B3GALT4 (100662423).

Other genes on the map
- GPAA1 (100666697): GPI-anchor transamidase subunit GAA1 [K05289]
- PIGK (100659916): GPI-anchor transamidase subunit K [K05290]
- PIGS (100655471): GPI-anchor transamidase subunit S [K05291]
- PIGT (100661262): GPI-anchor transamidase subunit T [K05292]
- PIGU (100666081): GPI-anchor transamidase subunit U [K05293]

Name of this pathway: Glycosylphosphatidylinositol (GPI)-anchor biosynthesis - Loxodonta africana (African savanna elephant)
KEGG pathway lav00563
Class: Metabolism > Glycan biosynthesis and metabolism

Modules complete in this genome
- GPI-anchor remodeling (M00983)
